L-histidine biosynthesis in Fusarium austroafricanum

Class: Amino-acid biosynthesis. Proteins placed by automatic annotation (unreviewed entries).

Sub-pathway: L-histidine from 5-phospho-alpha-D-ribose 1-diphosphate
Step 1 of 9: ATP phosphoribosyltransferase (EC 2.4.2.17). Genes: F53441_10998 (A0A8H4K9U2)
  1-(5-phospho-beta-D-ribosyl)-ATP + diphosphate = 5-phospho-alpha-D-ribose 1-diphosphate + ATP [RHEA:18473]
Step 3 of 9: phosphoribosyl-AMP cyclohydrolase (EC 3.5.4.19); phosphoribosyl-ATP diphosphatase (EC 3.6.1.31); histidinol dehydrogenase (EC 1.1.1.23). Genes: F53441_7293 (A0A8H4NYK8)
  1-(5-phospho-beta-D-ribosyl)-5'-AMP + H2O = 1-(5-phospho-beta-D-ribosyl)-5-[(5-phospho-beta-D-ribosylamino)methylideneamino]imidazole-4-carboxamide [RHEA:20049]
  1-(5-phospho-beta-D-ribosyl)-ATP + H2O = 1-(5-phospho-beta-D-ribosyl)-5'-AMP + diphosphate + H(+) [RHEA:22828]
  L-histidinol + 2 NAD(+) + H2O = L-histidine + 2 NADH + 3 H(+) [RHEA:20641]
Step 4 of 9: 1-(5-phosphoribosyl)-5-[(5-phosphoribosylamino)methylideneamino]imidazole-4-carboxamide isomerase (EC 5.3.1.16). Genes: F53441_7963 (A0A8H4KF80)
  1-(5-phospho-beta-D-ribosyl)-5-[(5-phospho-beta-D-ribosylamino)methylideneamino]imidazole-4-carboxamide = 5-[(5-phospho-1-deoxy-D-ribulos-1-ylimino)methylamino]-1-(5-phospho-beta-D-ribosyl)imidazole-4-carboxamide [RHEA:15469]
Step 5 of 9: imidazole glycerol-phosphate synthase (EC 4.3.2.10); glutaminase (EC 3.5.1.2). Genes: F53441_5795 (A0A8H4NXB3)
  5-[(5-phospho-1-deoxy-D-ribulos-1-ylimino)methylamino]-1-(5-phospho-beta-D-ribosyl)imidazole-4-carboxamide + L-glutamine = D-erythro-1-(imidazol-4-yl)glycerol 3-phosphate + 5-amino-1-(5-phospho-beta-D-ribosyl)imidazole-4-carboxamide + L-glutamate + H(+) [RHEA:24793]
  L-glutamine + H2O = L-glutamate + NH4(+) [RHEA:15889]
Step 6 of 9: imidazoleglycerol-phosphate dehydratase (EC 4.2.1.19). Genes: F53441_6987 (A0A8H4P6E2)
  D-erythro-1-(imidazol-4-yl)glycerol 3-phosphate = 3-(imidazol-4-yl)-2-oxopropyl phosphate + H2O [RHEA:11040]
Step 8 of 9: histidinol-phosphatase (EC 3.1.3.15). Genes: F53441_9986 (A0A8H4KBE1)
  L-histidinol phosphate + H2O = L-histidinol + phosphate [RHEA:14465]
